Pathway: Glycolysis / Gluconeogenesis - Hahella aquimaris
KEGG pathway hahh00010
Organism: Hahella aquimaris (Prokaryotes > Bacteria > other Gammaproteobacteria > Hahella)
The steps and any description are KEGG's general ones. This genome's genes are matched to them by orthology.
Class: Metabolism > Carbohydrate metabolism

Glycolysis is the process of converting glucose into pyruvate and generating small amounts of ATP (energy) and NADH (reducing power). It is a central pathway that produces important precursor metabolites: six-carbon compounds of glucose-6P and fructose-6P and three-carbon compounds of glycerone-P, glyceraldehyde-3P, glycerate-3P, phosphoenolpyruvate, and pyruvate. Acetyl-CoA, another important precursor metabolite, is produced by oxidative decarboxylation of pyruvate. When the enzyme genes of this pathway are examined in completely sequenced genomes, the reaction steps of three-carbon compounds from glycerone-P to pyruvate form a conserved core module, which is found in almost all organisms and which sometimes contains operon structures in bacterial genomes. Gluconeogenesis is a synthesis pathway of glucose from noncarbohydrate precursors. It is essentially a reversal of glycolysis with minor variations of alternative paths.

Glycolysis (Embden-Meyerhof pathway), glucose => pyruvate (module M00001, complete in this genome):
Step 1: alpha-D-Glucose => alpha-D-Glucose 6-phosphate. ATP + alpha-D-Glucose <=> ADP + alpha-D-Glucose 6-phosphate (R01786, EC 2.7.1.2). Catalysed by glucokinase: O5O45_23550.
Step 2: alpha-D-Glucose 6-phosphate <=> D-Fructose 6-phosphate (R13199, EC 5.3.1.9). Catalysed by glucose-6-phosphate isomerase: pgi (O5O45_28880).
Step 3: D-Fructose 6-phosphate => D-Fructose 1,6-bisphosphate. ATP + D-Fructose 6-phosphate <=> ADP + D-Fructose 1,6-bisphosphate (R00756, EC 2.7.1.11). Catalysed by ATP-dependent phosphofructokinase / diphosphate-dependent phosphofructokinase: O5O45_31175.
Step 4: D-Fructose 1,6-bisphosphate <=> Glycerone phosphate + D-Glyceraldehyde 3-phosphate (R01068, EC 4.1.2.13). Catalysed by fructose-bisphosphate aldolase, class II: fba (O5O45_18555).
Step 5: Glycerone phosphate <=> D-Glyceraldehyde 3-phosphate. D-Glyceraldehyde 3-phosphate <=> Glycerone phosphate (R01015, EC 5.3.1.1). Catalysed by triosephosphate isomerase (TIM): tpiA (O5O45_20230).
Step 6: D-Glyceraldehyde 3-phosphate <=> 3-Phospho-D-glyceroyl phosphate. D-Glyceraldehyde 3-phosphate + Orthophosphate + NAD+ <=> 3-Phospho-D-glyceroyl phosphate + NADH + H+ (R01061, EC 1.2.1.12). Catalysed by glyceraldehyde 3-phosphate dehydrogenase (phosphorylating): O5O45_13330, gap (O5O45_23560), gap (O5O45_24080).
Step 7: 3-Phospho-D-glyceroyl phosphate <=> 3-Phospho-D-glycerate. ATP + 3-Phospho-D-glycerate <=> ADP + 3-Phospho-D-glyceroyl phosphate (R01512, EC 2.7.2.3). Catalysed by phosphoglycerate kinase: O5O45_18560.
Step 8: 3-Phospho-D-glycerate <=> 2-Phospho-D-glycerate. 2-Phospho-D-glycerate <=> 3-Phospho-D-glycerate (R01518, EC 5.4.2.12). Catalysed by 2,3-bisphosphoglycerate-independent phosphoglycerate mutase: gpmI (O5O45_19370).
Step 9: 2-Phospho-D-glycerate <=> Phosphoenolpyruvate. 2-Phospho-D-glycerate <=> Phosphoenolpyruvate + H2O (R00658, EC 4.2.1.11). Catalysed by enolase 1/2/3: eno (O5O45_17095).
Step 10: Phosphoenolpyruvate => Pyruvate. ATP + Pyruvate <=> ADP + Phosphoenolpyruvate (R00200, EC 2.7.1.40). Catalysed by pyruvate kinase: pyk (O5O45_23565).

Gluconeogenesis, oxaloacetate => fructose-6P (module M00003, complete in this genome):
Step 1: Oxaloacetate => Phosphoenolpyruvate. ATP + Oxaloacetate <=> ADP + Phosphoenolpyruvate + CO2 (R00341, EC 4.1.1.49). Catalysed by phosphoenolpyruvate carboxykinase (ATP): O5O45_23025.
Step 2: Phosphoenolpyruvate <=> 2-Phospho-D-glycerate. Reaction R00658 (eno), as in step 9 of module M00001.
Step 3: 2-Phospho-D-glycerate <=> 3-Phospho-D-glycerate. Reaction R01518 (gpmI), as in step 8 of module M00001.
Step 4: 3-Phospho-D-glycerate <=> 3-Phospho-D-glyceroyl phosphate. Reaction R01512 (O5O45_18560), as in step 7 of module M00001.
Step 5: 3-Phospho-D-glyceroyl phosphate <=> D-Glyceraldehyde 3-phosphate. Reaction R01061 (O5O45_13330, gap), as in step 6 of module M00001.
Step 6: D-Glyceraldehyde 3-phosphate <=> Glycerone phosphate. Reaction R01015 (tpiA), as in step 5 of module M00001.
Step 7: Glycerone phosphate + D-Glyceraldehyde 3-phosphate <=> D-Fructose 1,6-bisphosphate. Reaction R01068 (fba), as in step 4 of module M00001.
Step 8: D-Fructose 1,6-bisphosphate => D-Fructose 6-phosphate. D-Fructose 1,6-bisphosphate + H2O <=> D-Fructose 6-phosphate + Orthophosphate (R00762, EC 3.1.3.11). Catalysed by fructose-1,6-bisphosphatase I: fbp (O5O45_28280).

Pyruvate oxidation, pyruvate => acetyl-CoA (module M00307, complete in this genome):
Step 1: Pyruvate + Thiamin diphosphate => 2-(alpha-Hydroxyethyl)thiamine diphosphate. Pyruvate + Thiamin diphosphate <=> 2-(alpha-Hydroxyethyl)thiamine diphosphate + CO2 (R00014, EC 1.2.4.1). Catalysed by pyruvate dehydrogenase E1 component: aceE (O5O45_20065).
Step 2: 2-(alpha-Hydroxyethyl)thiamine diphosphate + Enzyme N6-(lipoyl)lysine <=> [Dihydrolipoyllysine-residue acetyltransferase] S-acetyldihydrolipoyllysine + Thiamin diphosphate (R03270, EC 1.2.4.1). Catalysed by pyruvate dehydrogenase E1 component: aceE.
Step 3: [Dihydrolipoyllysine-residue acetyltransferase] S-acetyldihydrolipoyllysine <=> Acetyl-CoA + Enzyme N6-(dihydrolipoyl)lysine. Acetyl-CoA + Enzyme N6-(dihydrolipoyl)lysine <=> CoA + [Dihydrolipoyllysine-residue acetyltransferase] S-acetyldihydrolipoyllysine (R02569, EC 2.3.1.12). Catalysed by pyruvate dehydrogenase E2 component (dihydrolipoyllysine-residue acetyltransferase): aceF (O5O45_20060).
Alternative to steps 1-3: Pyruvate => Acetyl-CoA. Pyruvate + CoA + NAD+ <=> Acetyl-CoA + CO2 + NADH + H+ (R00209, EC 1.2.1.104). Catalysed by pyruvate dehydrogenase E1 component: aceE; dihydrolipoyl dehydrogenase: lpdA (O5O45_04000), lpdA (O5O45_21825), O5O45_24635; pyruvate dehydrogenase E2 component (dihydrolipoyllysine-residue acetyltransferase): aceF.
Step 4: Enzyme N6-(dihydrolipoyl)lysine <=> Enzyme N6-(lipoyl)lysine. Enzyme N6-(dihydrolipoyl)lysine + NAD+ <=> Enzyme N6-(lipoyl)lysine + NADH + H+ (R07618, EC 1.8.1.4). Catalysed by dihydrolipoyl dehydrogenase: lpdA, O5O45_24635.

Further reactions:
beta-D-Glucose => beta-D-Glucose 6-phosphate. ATP + beta-D-Glucose <=> ADP + beta-D-Glucose 6-phosphate (R01600, EC 2.7.1.2). Catalysed by glucokinase: O5O45_23550.
alpha-D-Glucose 6-phosphate <=> beta-D-Glucose 6-phosphate (R02739, EC 5.1.3.15, 5.3.1.9). Catalysed by glucose-6-phosphate 1-epimerase: O5O45_16185; glucose-6-phosphate isomerase: pgi.
alpha-D-Glucose 6-phosphate <=> beta-D-Fructose 6-phosphate (R02740, EC 5.3.1.9). Catalysed by glucose-6-phosphate isomerase: pgi.
D-Fructose 6-phosphate <=> D-Fructose 1,6-bisphosphate. Diphosphate + D-Fructose 6-phosphate <=> Orthophosphate + D-Fructose 1,6-bisphosphate (R00764, EC 2.7.1.90). Catalysed by ATP-dependent phosphofructokinase / diphosphate-dependent phosphofructokinase: O5O45_31175.
Pyruvate <=> Phosphoenolpyruvate. ATP + Pyruvate + H2O <=> AMP + Phosphoenolpyruvate + Orthophosphate (R00199, EC 2.7.9.2). Catalysed by pyruvate, water dikinase: ppsA (O5O45_04905), O5O45_19495.
Acetate => Acetyl-CoA. ATP + Acetate + CoA <=> AMP + Diphosphate + Acetyl-CoA (R00235, EC 6.2.1.1). Catalysed by acetyl-CoA synthetase: acs (O5O45_02485), acs (O5O45_03725).
Acetaldehyde <=> Acetate. Acetaldehyde + NADP+ + H2O <=> Acetate + NADPH + H+ (R00711, EC 1.2.1.-). Catalysed by aldehyde dehydrogenase: O5O45_17160.
Ethanol <=> Acetaldehyde. Ethanol + NAD+ <=> Acetaldehyde + NADH + H+ (R00754, EC 1.1.1.1). Catalysed by alcohol dehydrogenase: O5O45_02575; S-(hydroxymethyl)glutathione dehydrogenase / alcohol dehydrogenase: O5O45_18910.
D-Glucose 1-phosphate <=> alpha-D-Glucose 6-phosphate (R00959, EC 5.4.2.2). Catalysed by phosphomannomutase / phosphoglucomutase: O5O45_21160, O5O45_28315.

Modules complete in this genome:
Glycolysis, core module involving three-carbon compounds (M00002)
Gluconeogenesis, oxaloacetate => fructose-6P (M00003)
Glycolysis (Embden-Meyerhof pathway), glucose => pyruvate (M00001)
Pyruvate oxidation, pyruvate => acetyl-CoA (M00307)
